Apcdd1
Organism: Mus musculus (translated from human by orthology)
Identifier: Q3U128
Protein name: Protein APCDD1

Regulation collected from pathway and interaction resources:
1. Mog acts on Apcdd1 [Cellinker; PMID 32589946]
2. Wnt3a (Protein Wnt-3a) acts on Apcdd1 [CellTalkDB, Cellinker, EMBRACE, Fantom5, Ramilowski2015, connectomeDB2020, iTALK, talklr; PMID 20393562]
3. Ctnnb1 (Catenin beta-1) induces transcription of Apcdd1 [TFactS; PMID 12384519]
4. Tcf7l2 induces transcription of Apcdd1 [NTNU.Curated, TFactS, DoRothEA confidence D; PMID 12384519]